Organism: Polaribacter atrinae. Proteins placed by automatic annotation (unreviewed entries).

Sub-pathway: L-serine from 3-phospho-D-glycerate
Step 1 of 3: phosphoglycerate dehydrogenase (EC 1.1.1.95); 2-oxoglutarate reductase (EC 1.1.1.399). Genes: LPB303_12325 (A0A176T968)
  (2R)-3-phosphoglycerate + NAD(+) = 3-phosphooxypyruvate + NADH + H(+) [RHEA:12641]
  (R)-2-hydroxyglutarate + NAD(+) = 2-oxoglutarate + NADH + H(+) [RHEA:49612]
Step 2 of 3: phosphoserine transaminase (EC 2.6.1.52). Genes: serC (LPB303_03410, A0A176TEP9)
  O-phospho-L-serine + 2-oxoglutarate = 3-phosphooxypyruvate + L-glutamate [RHEA:14329]
  4-(phosphooxy)-L-threonine + 2-oxoglutarate = (R)-3-hydroxy-2-oxo-4-phosphooxybutanoate + L-glutamate [RHEA:16573]

Pathway: L-serine biosynthesis (amino-acid biosynthesis) in Polaribacter atrinae.
